(R)-mevalonate degradation in Wenyingzhuangia fucanilytica

Class: Metabolic intermediate metabolism. Proteins placed by automatic annotation (unreviewed entries).

Sub-pathway: (S)-3-hydroxy-3-methylglutaryl-CoA from (R)-mevalonate
Step 1 of 1: hydroxymethylglutaryl-CoA reductase (EC 1.1.1.88). Genes: AXE80_03895 (A0A1B1Y3V8)
  (R)-mevalonate + 2 NAD(+) + CoA = (3S)-3-hydroxy-3-methylglutaryl-CoA + 2 NADH + 2 H(+) [RHEA:14833]
